Menaquinone biosynthesis in Terriglobus saanensis SP1PR4

Class: Quinol/quinone metabolism. Proteins placed by automatic annotation (unreviewed entries).

Sub-pathway: menaquinol from 1,4-dihydroxy-2-naphthoate
Step 2 of 2: demethylmenaquinone methyltransferase (EC 2.1.1.163). Genes: menG (AciPR4_0606, E8V4N7)
  a 2-demethylmenaquinol + S-adenosyl-L-methionine = a menaquinol + S-adenosyl-L-homocysteine + H(+) [RHEA:42640]

Not placed at a step:
Member: cyclic dehypoxanthinyl futalosine synthase (EC 1.21.98.1). Genes: mqnC (AciPR4_4028, E8V4F3)
  dehypoxanthine futalosine + S-adenosyl-L-methionine = cyclic dehypoxanthinylfutalosinate + 5'-deoxyadenosine + L-methionine + H(+) [RHEA:33083]
Member: 5,8-dihydroxy-2-naphthoate synthase (EC 4.1.99.29). Genes: mqnD (AciPR4_4029, E8V4F4), mqnD (AciPR4_2025, E8V7B6)
  cyclic dehypoxanthinylfutalosinate = 1,4-dihydroxy-6-naphthoate + dihydroxyacetone [RHEA:33087]
Member: chorismate dehydratase (EC 4.2.1.151). Genes: mqnA (AciPR4_4027, E8V4F2)
  chorismate = 3-[(1-carboxyvinyl)-oxy]benzoate + H2O [RHEA:40051]
Other members. Genes: AciPR4_1412 (E8V0U4)
